Fatty acid biosynthesis in Brachyspira pilosicoli WesB
Subsystem of AGORA2 Brachyspira pilosicoli WesB, a genome-scale metabolic model of Brachyspira pilosicoli WesB, version 2.01. It holds 3 reactions and 1 gene.

- 3-Hydroxy-OPC4-CoA + Nicotinamide adenine dinucleotide <-> 3-Oxo-OPC4-CoA + proton + Nicotinamide adenine dinucleotide - reduced in the cytosol. 3-Hydroxy-OPC4-CoA :NAD+ Oxidoreductase, encoded by WESB_RS10095.
- 3-Hydroxy-OPC6-CoA + Nicotinamide adenine dinucleotide <-> 3-Oxo-OPC6-CoA + proton + Nicotinamide adenine dinucleotide - reduced in the cytosol. 3-Hydroxy-OPC6-CoA:NAD+ Oxidoreductase, encoded by WESB_RS10095.
- 3-Hydroxy-OPC8-CoA + Nicotinamide adenine dinucleotide <-> 3-Oxo-OPC8-CoA + proton + Nicotinamide adenine dinucleotide - reduced in the cytosol. 3-Hydroxy-OPC8-CoA:NAD+ Oxidoreductase, encoded by WESB_RS10095.